Wybutosine-tRNA(Phe) biosynthesis in Myotis davidii

Class: tRNA modification. Proteins placed by automatic annotation (unreviewed entries).

Member: tRNA 4-demethylwyosine synthase (AdoMet-dependent) (EC 4.1.3.44). Genes: MDA_GLEAN10017239 (L5LGP3)
  N(1)-methylguanosine(37) in tRNA(Phe) + pyruvate + S-adenosyl-L-methionine = 4-demethylwyosine(37) in tRNA(Phe) + 5'-deoxyadenosine + L-methionine + CO2 + H2O [RHEA:36347]
